Organism: Aegicerativicinus sediminis SM2-F, genome GCF_015476115.1 (Bacteroidota); 2 of 7 orthologous groups of one pathway present.

- Dut, dUTP pyrophosphatase (dUTPase) (COG0756; EC 3.6.1.23): ISU00_RS06115 (WP_228853166.1, 148 aa)
- ThyA, Thymidylate synthase (COG0207; EC 2.1.1.45): ISU00_RS02910 (WP_228852542.1, 274 aa)
Not found in this genome: NrdD (COG1328), Dcd (COG0717), Dut2 (COG4508), ThyX (COG1351), Tmk (COG0125)

Pathway or system: Thymidylate biosynthesis.
